Organism: Sorghum bicolor
Source: MapMan bin assignment (PLAZA 5.0)

Genes assigned to this bin (3):
- LOC8077168 (4-hydroxyphenylpyruvate dioxygenase)
- LOC8084603 (4-hydroxyphenylpyruvate dioxygenase)
- Sobic.002G105600

MapMan bin: Redox homeostasis > tocopherol biosynthesis > 4-hydroxyphenylpyruvate dioxygenase (HPPD)
Identifier: 10.6.2
Parent bin: Redox homeostasis > tocopherol biosynthesis
